Selenocysteinyl-tRNA(Sec) biosynthesis in Anaplasma marginale str. Florida

Class: Aminoacyl-tRNA biosynthesis. Proteins placed by automatic annotation (unreviewed entries).

Sub-pathway: L-seryl-tRNA(Sec) from L-serine and tRNA(Sec)
Step 1 of 1: serine--tRNA ligase (EC 6.1.1.11). Genes: serS (AMF_562, B9KIU7)
  tRNA(Sec) + L-serine + ATP = L-seryl-tRNA(Sec) + AMP + diphosphate + H(+) [RHEA:42580]
  tRNA(Ser) + L-serine + ATP = L-seryl-tRNA(Ser) + AMP + diphosphate + H(+) [RHEA:12292]
